# Nitrogen metabolism - Microbacterium rhizosphaerae
KEGG pathway mrg00910
Organism: Microbacterium rhizosphaerae (Prokaryotes > Bacteria > Actinomycetota > Microbacterium)
Derived from the reference map by orthology, which does not show that the pathway is active here.
Class: Metabolism > Energy metabolism

[Dissimilatory nitrate reduction, nitrate => ammonia (module M00530, complete in this genome)]
(1) Nitrate => Nitrite. Nitrite + Acceptor + H2O <=> Nitrate + Reduced acceptor (R00798, EC 1.7.99.-). Catalysed by nitrate reductase / nitrite oxidoreductase, alpha subunit: SM116_18200; nitrate reductase / nitrite oxidoreductase, beta subunit: narH (SM116_18205); nitrate reductase gamma subunit: narI (SM116_18215). Alternatively: Nitrate + Hydroquinone <=> Nitrite + Quinone + H2O (R09497, EC 1.7.5.1). Catalysed by nitrate reductase / nitrite oxidoreductase, alpha subunit: SM116_18200; nitrate reductase / nitrite oxidoreductase, beta subunit: narH; nitrate reductase gamma subunit: narI.
(2) Nitrite => Ammonia. Ammonia + 3 NAD+ + 2 H2O <=> Nitrite + 3 NADH + 3 H+ (R00787, EC 1.7.1.15). Catalysed by nitrite reductase (NADH) large subunit: nirB (SM116_10535); nitrite reductase (NADH) small subunit: nirD (SM116_10540).

[Further reactions]
- Carbamoyl phosphate => Carbamate. ATP + Carbamate <=> ADP + Carbamoyl phosphate (R01395, EC 2.7.2.2). Catalysed by carbamate kinase: SM116_07240.
- Ammonia => L-Glutamine. ATP + L-Glutamate + Ammonia <=> ADP + Orthophosphate + L-Glutamine (R00253, EC 6.3.1.2). Catalysed by glutamine synthetase: SM116_07335, SM116_09170, glnA (SM116_09200).
- L-Glutamate <=> Ammonia. L-Glutamate + NADP+ + H2O <=> 2-Oxoglutarate + Ammonia + NADPH + H+ (R00248, EC 1.4.1.13). Catalysed by glutamate synthase (NADPH) large chain: gltB (SM116_09765); glutamate synthase (NADPH) small chain: SM116_09770.
- L-Glutamine => L-Glutamate. 2 L-Glutamate + NADP+ <=> L-Glutamine + 2-Oxoglutarate + NADPH + H+ (R00114, EC 1.4.1.13). Catalysed by glutamate synthase (NADPH) large chain: gltB; glutamate synthase (NADPH) small chain: SM116_09770.
- CO2 => HCO3-. HCO3- + H+ <=> CO2 + H2O (R10092, EC 4.2.1.1). Catalysed by carbonic anhydrase: SM116_12195.
- 2-Nitropropane => Nitrite. Ethylnitronate + Oxygen + Reduced FMN <=> Acetaldehyde + Nitrite + FMN + H2O (R00025, EC 1.13.12.16). Catalysed by nitronate monooxygenase: SM116_16675.

[Other genes on the map]
- SM116_10555: MFS transporter [K02575]
- SM116_18195: MFS transporter [K02575]

[Modules complete in this genome]
- Dissimilatory nitrate reduction, nitrate => ammonia (M00530)
